XMP biosynthesis via de novo pathway in Sphaerisporangium rubeum

Class: Purine metabolism. Proteins placed by automatic annotation (unreviewed entries).

Sub-pathway: XMP from IMP
Step 1 of 1: IMP dehydrogenase (EC 1.1.1.205). Genes: guaB (BJ992_001303, A0A7X0M557)
  IMP + NAD(+) + H2O = XMP + NADH + H(+) [RHEA:11708]
